A KEGG organism pathway
Organism: Evansella cellulosilytica (Prokaryotes > Bacteria > Bacilli > Evansella)
Genes are placed on KEGG's reference pathway by orthology. The organism may not use every step.

[Genes]
* Bcell_1506: single-stranded-DNA-specific exonuclease RecJ [K07462; EC 3.1.-.-]
* Bcell_3594: single-strand binding protein [K03111]
* Bcell_4314: single-strand binding protein [K03111]
* Bcell_0004: DNA replication and repair protein RecF [K03629]
* Bcell_1609: DNA repair protein RecO [K03584]
* Bcell_0025: recombination protein RecR [K06187]
* Bcell_2429: recA protein [K03553]
* Bcell_3214: DNA polymerase I [K02335; EC 2.7.7.7]
* Bcell_1490: Holliday junction DNA helicase RuvA [K03550]
* Bcell_1491: Holliday junction DNA helicase RuvB [K03551; EC 5.6.2.4]
* Bcell_2539: ATP-dependent DNA helicase RecG [K03655; EC 5.6.2.4]
* Bcell_1520: helicase, RecD/TraA family [K03581; EC 3.1.11.5]
* Bcell_3230: DNA polymerase III, alpha subunit [K02337; EC 2.7.7.7]
* Bcell_2461: DNA polymerase III, alpha subunit [K03763; EC 2.7.7.7]
* Bcell_0002: DNA polymerase III, beta subunit [K02338; EC 2.7.7.7]
* Bcell_0023: DNA polymerase III, subunits gamma and tau [K02343; EC 2.7.7.7]
* Bcell_1579: DNA polymerase III, delta subunit [K02340; EC 2.7.7.7]
* Bcell_0032: DNA polymerase III, delta prime subunit [K02341; EC 2.7.7.7]
* Bcell_2014: Exonuclease RNase T and DNA polymerase III [K02342; EC 2.7.7.7]
* Bcell_2554: primosomal protein N' [K04066; EC 5.6.2.4]

Name of this pathway: Homologous recombination - Evansella cellulosilytica
KEGG pathway bco03440
Class: Genetic Information Processing > Replication and repair

Homologous recombination (HR) is essential for the accurate repair of DNA double-strand breaks (DSBs), potentially lethal lesions. HR takes place in the late S-G2 phase of the cell cycle and involves the generation of a single-stranded region of DNA, followed by strand invasion, formation of a Holliday junction, DNA synthesis using the intact strand as a template, branch migration and resolution. It is investigated that RecA/Rad51 family proteins play a central role. The breast cancer susceptibility protein Brca2 and the RecQ helicase BLM (Bloom syndrome mutated) are tumor suppressors that maintain genome integrity, at least in part, through HR.
